Organism: Eragrostis curvula
Source: MapMan bin assignment (PLAZA 5.0) (part 2 of 2)

Transcriptional regulation, continued:
EJB05_24927 EJB05_24970 EJB05_25039 EJB05_25040 EJB05_25079 EJB05_25080 EJB05_25101 EJB05_25105 EJB05_25117 EJB05_25141 EJB05_25183 EJB05_25270 EJB05_25286 EJB05_25287 EJB05_25289 EJB05_25303 EJB05_25305 EJB05_25319 EJB05_25335 EJB05_25357 EJB05_25371 EJB05_25393 EJB05_25405 EJB05_25448 EJB05_25478
EJB05_25501 EJB05_25551 EJB05_25557 EJB05_25568 EJB05_25571 EJB05_25581 EJB05_25592 EJB05_25593 EJB05_25594 EJB05_25621 EJB05_25622 EJB05_25623 EJB05_25624 EJB05_25625 EJB05_25626 EJB05_25627 EJB05_25628 EJB05_25643 EJB05_25660 EJB05_25661 EJB05_25663 EJB05_25689 EJB05_25692 EJB05_25693 EJB05_25694
EJB05_25707 EJB05_25761 EJB05_25783 EJB05_25797 EJB05_25837 EJB05_26064 EJB05_26065 EJB05_26087 EJB05_26089 EJB05_26090 EJB05_26092 EJB05_26093 EJB05_26226 EJB05_26395 EJB05_26560 EJB05_26683 EJB05_26806 EJB05_26905 EJB05_27018 EJB05_27021 EJB05_27239 EJB05_27274 EJB05_27282 EJB05_27291 EJB05_27305
EJB05_27313 EJB05_27400 EJB05_27419 EJB05_27533 EJB05_27534 EJB05_27778 EJB05_27804 EJB05_27819 EJB05_27822 EJB05_27863 EJB05_27882 EJB05_27888 EJB05_27987 EJB05_27995 EJB05_28002 EJB05_28015 EJB05_28069 EJB05_28083 EJB05_28099 EJB05_28116 EJB05_28199 EJB05_28202 EJB05_28221 EJB05_28222 EJB05_28272
EJB05_28335 EJB05_28348 EJB05_28390 EJB05_28391 EJB05_28413 EJB05_28421 EJB05_28460 EJB05_28511 EJB05_28512 EJB05_28590 EJB05_28737 EJB05_28823 EJB05_28834 EJB05_28867 EJB05_29055 EJB05_29057 EJB05_29232 EJB05_29249 EJB05_29313 EJB05_29330 EJB05_29331 EJB05_29338 EJB05_29420 EJB05_29425 EJB05_29432
EJB05_29433 EJB05_29453 EJB05_29525 EJB05_29535 EJB05_29624 EJB05_29634 EJB05_29657 EJB05_29660 EJB05_29662 EJB05_29664 EJB05_29666 EJB05_29667 EJB05_29668 EJB05_29753 EJB05_29773 EJB05_29786 EJB05_29794 EJB05_29796 EJB05_29808 EJB05_29809 EJB05_29818 EJB05_29831 EJB05_29834 EJB05_29841 EJB05_29848
EJB05_29855 EJB05_29856 EJB05_29857 EJB05_29858 EJB05_29869 EJB05_29893 EJB05_29903 EJB05_29905 EJB05_29907 EJB05_29908 EJB05_29909 EJB05_30014 EJB05_30183 EJB05_30187 EJB05_30188 EJB05_30209 EJB05_30212 EJB05_30217 EJB05_30221 EJB05_30225 EJB05_30234 EJB05_30235 EJB05_30275 EJB05_30283 EJB05_30566
EJB05_30583 EJB05_30588 EJB05_30605 EJB05_30609 EJB05_30642 EJB05_30646 EJB05_30715 EJB05_30721 EJB05_30724 EJB05_30788 EJB05_30789 EJB05_30798 EJB05_30807 EJB05_30860 EJB05_30864 EJB05_30884 EJB05_30914 EJB05_30927 EJB05_30944 EJB05_30948 EJB05_30952 EJB05_30962 EJB05_30975 EJB05_30976 EJB05_30978
EJB05_30985 EJB05_30998 EJB05_31010 EJB05_31021 EJB05_31030 EJB05_31045 EJB05_31074 EJB05_31078 EJB05_31085 EJB05_31119 EJB05_31132 EJB05_31133 EJB05_31148 EJB05_31149 EJB05_31163 EJB05_31179 EJB05_31187 EJB05_31190 EJB05_31211 EJB05_31214 EJB05_31218 EJB05_31238 EJB05_31276 EJB05_31281 EJB05_31365
EJB05_31374 EJB05_31384 EJB05_31390 EJB05_31405 EJB05_31407 EJB05_31665 EJB05_31916 EJB05_31945 EJB05_31949 EJB05_31956 EJB05_31957 EJB05_32007 EJB05_32011 EJB05_32012 EJB05_32112 EJB05_32143 EJB05_32168 EJB05_32169 EJB05_32192 EJB05_32254 EJB05_32267 EJB05_32317 EJB05_32325 EJB05_32330 EJB05_32331
EJB05_32347 EJB05_32423 EJB05_32430 EJB05_32457 EJB05_32484 EJB05_32486 EJB05_32564 EJB05_32571 EJB05_32584 EJB05_32596 EJB05_32706 EJB05_32722 EJB05_32752 EJB05_32773 EJB05_32797 EJB05_32800 EJB05_32807 EJB05_32813 EJB05_32814 EJB05_32827 EJB05_32829 EJB05_32832 EJB05_32862 EJB05_32924 EJB05_32926
EJB05_32942 EJB05_33022 EJB05_33030 EJB05_33053 EJB05_33076 EJB05_33110 EJB05_33114 EJB05_33115 EJB05_33343 EJB05_33371 EJB05_33391 EJB05_33392 EJB05_33408 EJB05_33410 EJB05_33411 EJB05_33422 EJB05_33433 EJB05_33452 EJB05_33453 EJB05_33458 EJB05_33459 EJB05_33460 EJB05_33461 EJB05_33521 EJB05_33567
EJB05_33652 EJB05_33653 EJB05_33687 EJB05_33851 EJB05_33861 EJB05_33977 EJB05_33978 EJB05_34008 EJB05_34011 EJB05_34088 EJB05_34093 EJB05_34108 EJB05_34178 EJB05_34189 EJB05_34192 EJB05_34237 EJB05_34288 EJB05_34329 EJB05_34335 EJB05_34337 EJB05_34418 EJB05_34420 EJB05_34567 EJB05_34578 EJB05_34669
EJB05_34757 EJB05_34799 EJB05_34829 EJB05_34914 EJB05_35006 EJB05_35022 EJB05_35347 EJB05_35353 EJB05_35357 EJB05_35473 EJB05_35513 EJB05_35544 EJB05_35550 EJB05_35562 EJB05_35570 EJB05_35583 EJB05_35596 EJB05_35601 EJB05_35702 EJB05_35709 EJB05_35715 EJB05_35729 EJB05_35734 EJB05_35741 EJB05_35755
EJB05_35756 EJB05_35757 EJB05_35762 EJB05_35764 EJB05_35794 EJB05_35812 EJB05_35815 EJB05_35861 EJB05_35862 EJB05_35876 EJB05_35973 EJB05_35974 EJB05_35976 EJB05_36031 EJB05_36032 EJB05_36033 EJB05_36034 EJB05_36035 EJB05_36036 EJB05_36037 EJB05_36038 EJB05_36039 EJB05_36040 EJB05_36042 EJB05_36048
EJB05_36054 EJB05_36055 EJB05_36070 EJB05_36086 EJB05_36090 EJB05_36111 EJB05_36118 EJB05_36140 EJB05_36158 EJB05_36159 EJB05_36206 EJB05_36214 EJB05_36215 EJB05_36242 EJB05_36257 EJB05_36271 EJB05_36284 EJB05_36302 EJB05_36317 EJB05_36319 EJB05_36320 EJB05_36334 EJB05_36358 EJB05_36373 EJB05_36377
EJB05_36381 EJB05_36401 EJB05_36405 EJB05_36435 EJB05_36436 EJB05_36456 EJB05_36470 EJB05_36474 EJB05_36475 EJB05_36484 EJB05_36508 EJB05_36510 EJB05_36524 EJB05_36534 EJB05_36535 EJB05_36537 EJB05_36539 EJB05_36541 EJB05_36545 EJB05_36551 EJB05_36600 EJB05_36605 EJB05_36608 EJB05_36652 EJB05_36660
EJB05_36770 EJB05_36797 EJB05_36816 EJB05_36832 EJB05_36834 EJB05_36843 EJB05_36849 EJB05_36867 EJB05_36894 EJB05_37019 EJB05_37214 EJB05_37221 EJB05_37238 EJB05_37239 EJB05_37384 EJB05_37385 EJB05_37386 EJB05_37401 EJB05_37408 EJB05_37409 EJB05_37487 EJB05_37489 EJB05_37500 EJB05_37602 EJB05_37621
EJB05_37622 EJB05_37623 EJB05_37680 EJB05_37683 EJB05_37689 EJB05_37691 EJB05_37694 EJB05_37707 EJB05_37720 EJB05_37736 EJB05_37753 EJB05_37786 EJB05_37910 EJB05_37937 EJB05_38001 EJB05_38040 EJB05_38083 EJB05_38094 EJB05_38129 EJB05_38133 EJB05_38134 EJB05_38147 EJB05_38260 EJB05_38316 EJB05_38317
EJB05_38345 EJB05_38366 EJB05_38372 EJB05_38422 EJB05_38424 EJB05_38427 EJB05_38433 EJB05_38445 EJB05_38470 EJB05_38478 EJB05_38481 EJB05_38494 EJB05_38495 EJB05_38501 EJB05_38502 EJB05_38526 EJB05_38531 EJB05_38547 EJB05_38552 EJB05_38553 EJB05_38562 EJB05_38567 EJB05_38569 EJB05_38621 EJB05_38689
EJB05_38714 EJB05_38747 EJB05_38812 EJB05_38842 EJB05_38888 EJB05_38905 EJB05_38910 EJB05_38923 EJB05_38926 EJB05_38928 EJB05_38981 EJB05_38982 EJB05_39005 EJB05_39115 EJB05_39118 EJB05_39119 EJB05_39132 EJB05_39150 EJB05_39306 EJB05_39399 EJB05_39415 EJB05_39420 EJB05_39427 EJB05_39428 EJB05_39440
EJB05_39454 EJB05_39456 EJB05_39475 EJB05_39483 EJB05_39510 EJB05_39513 EJB05_39514 EJB05_39520 EJB05_39551 EJB05_39567 EJB05_39597 EJB05_39633 EJB05_39640 EJB05_39646 EJB05_39663 EJB05_39670 EJB05_39687 EJB05_39725 EJB05_39767 EJB05_39857 EJB05_39921 EJB05_39922 EJB05_39955 EJB05_39960 EJB05_39961
EJB05_39970 EJB05_39973 EJB05_40027 EJB05_40031 EJB05_40032 EJB05_40040 EJB05_40047 EJB05_40090 EJB05_40146 EJB05_40151 EJB05_40192 EJB05_40227 EJB05_40268 EJB05_40277 EJB05_40286 EJB05_40289 EJB05_40318 EJB05_40393 EJB05_40441 EJB05_40519 EJB05_40547 EJB05_40548 EJB05_40550 EJB05_40562 EJB05_40587
EJB05_40628 EJB05_40732 EJB05_40740 EJB05_40847 EJB05_40880 EJB05_40891 EJB05_40920 EJB05_40929 EJB05_40954 EJB05_40965 EJB05_40985 EJB05_41020 EJB05_41030 EJB05_41045 EJB05_41054 EJB05_41060 EJB05_41066 EJB05_41075 EJB05_41082 EJB05_41117 EJB05_41121 EJB05_41155 EJB05_41158 EJB05_41173 EJB05_41203
EJB05_41217 EJB05_41251 EJB05_41269 EJB05_41279 EJB05_41297 EJB05_41321 EJB05_41348 EJB05_41440 EJB05_41449 EJB05_41451 EJB05_41491 EJB05_41505 EJB05_41525 EJB05_41548 EJB05_41562 EJB05_41572 EJB05_41582 EJB05_41586 EJB05_41593 EJB05_41598 EJB05_41608 EJB05_41625 EJB05_41649 EJB05_41699 EJB05_41720
EJB05_41726 EJB05_41736 EJB05_41788 EJB05_41790 EJB05_41791 EJB05_41803 EJB05_41810 EJB05_41857 EJB05_41858 EJB05_41875 EJB05_41890 EJB05_41906 EJB05_41932 EJB05_41944 EJB05_41958 EJB05_41973 EJB05_41978 EJB05_41988 EJB05_42011 EJB05_42131 EJB05_42153 EJB05_42198 EJB05_42202 EJB05_42226 EJB05_42229
EJB05_42245 EJB05_42259 EJB05_42261 EJB05_42311 EJB05_42357 EJB05_42371 EJB05_42383 EJB05_42432 EJB05_42477 EJB05_42490 EJB05_42497 EJB05_42519 EJB05_42523 EJB05_42535 EJB05_42550 EJB05_42651 EJB05_42652 EJB05_42653 EJB05_42654 EJB05_42777 EJB05_42861 EJB05_42921 EJB05_42955 EJB05_42960 EJB05_42961
EJB05_42984 EJB05_43000 EJB05_43011 EJB05_43016 EJB05_43018 EJB05_43019 EJB05_43024 EJB05_43025 EJB05_43056 EJB05_43068 EJB05_43151 EJB05_43185 EJB05_43249 EJB05_43253 EJB05_43256 EJB05_43288 EJB05_43289 EJB05_43296 EJB05_43298 EJB05_43316 EJB05_43366 EJB05_43380 EJB05_43399 EJB05_43401 EJB05_43413
EJB05_43418 EJB05_43475 EJB05_43493 EJB05_43495 EJB05_43506 EJB05_43516 EJB05_43517 EJB05_43522 EJB05_43534 EJB05_43538 EJB05_43547 EJB05_43591 EJB05_43613 EJB05_43621 EJB05_43639 EJB05_43642 EJB05_43649 EJB05_43656 EJB05_43672 EJB05_43725 EJB05_43809 EJB05_43831 EJB05_43884 EJB05_43899 EJB05_43907
EJB05_43927 EJB05_43930 EJB05_43931 EJB05_43932 EJB05_43933 EJB05_43934 EJB05_43935 EJB05_43936 EJB05_43977 EJB05_44037 EJB05_44108 EJB05_44129 EJB05_44148 EJB05_44172 EJB05_44206 EJB05_44216 EJB05_44246 EJB05_44253 EJB05_44255 EJB05_44263 EJB05_44264 EJB05_44276 EJB05_44441 EJB05_44704 EJB05_44714
EJB05_44824 EJB05_44918 EJB05_44980 EJB05_45163 EJB05_45167 EJB05_45257 EJB05_45300 EJB05_45312 EJB05_45324 EJB05_45335 EJB05_45354 EJB05_45421 EJB05_45454 EJB05_45494 EJB05_45580 EJB05_45624 EJB05_45644 EJB05_45675 EJB05_45737 EJB05_45748 EJB05_45761 EJB05_45768 EJB05_45788 EJB05_45790 EJB05_45841
EJB05_45855 EJB05_45866 EJB05_45934 EJB05_45960 EJB05_45970 EJB05_45979 EJB05_45983 EJB05_46046 EJB05_46058 EJB05_46068 EJB05_46131 EJB05_46154 EJB05_46220 EJB05_46295 EJB05_46302 EJB05_46303 EJB05_46387 EJB05_46388 EJB05_46409 EJB05_46410 EJB05_46411 EJB05_46459 EJB05_46495 EJB05_46502 EJB05_46552
EJB05_46580 EJB05_46635 EJB05_46640 EJB05_46643 EJB05_46651 EJB05_46658 EJB05_46666 EJB05_46768 EJB05_46880 EJB05_46984 EJB05_47107 EJB05_47153 EJB05_47172 EJB05_47184 EJB05_47198 EJB05_47369 EJB05_47387 EJB05_47388 EJB05_47458 EJB05_47482 EJB05_47527 EJB05_47529 EJB05_47568 EJB05_47569 EJB05_47598
EJB05_47601 EJB05_47613 EJB05_47618 EJB05_47699 EJB05_47703 EJB05_47727 EJB05_47738 EJB05_47764 EJB05_47769 EJB05_47777 EJB05_47794 EJB05_47796 EJB05_47806 EJB05_47827 EJB05_47843 EJB05_47848 EJB05_47850 EJB05_47858 EJB05_47862 EJB05_47863 EJB05_47876 EJB05_47877 EJB05_47899 EJB05_47912 EJB05_48012
EJB05_48020 EJB05_48026 EJB05_48028 EJB05_48066 EJB05_48069 EJB05_48117 EJB05_48203 EJB05_48205 EJB05_48212 EJB05_48235 EJB05_48267 EJB05_48313 EJB05_48316 EJB05_48327 EJB05_48361 EJB05_48385 EJB05_48386 EJB05_48390 EJB05_48463 EJB05_48470 EJB05_48479 EJB05_48483 EJB05_48487 EJB05_48517 EJB05_48576
EJB05_48591 EJB05_48592 EJB05_48596 EJB05_48605 EJB05_48619 EJB05_48635 EJB05_48636 EJB05_48639 EJB05_48658 EJB05_48663 EJB05_48673 EJB05_48682 EJB05_48695 EJB05_48740 EJB05_48756 EJB05_48760 EJB05_48835 EJB05_48880 EJB05_48899 EJB05_48906 EJB05_48923 EJB05_48927 EJB05_48931 EJB05_48938 EJB05_48942
EJB05_48951 EJB05_48955 EJB05_48974 EJB05_48978 EJB05_48990 EJB05_49025 EJB05_49026 EJB05_49027 EJB05_49031 EJB05_49163 EJB05_49170 EJB05_49179 EJB05_49206 EJB05_49324 EJB05_49360 EJB05_49388 EJB05_49421 EJB05_49562 EJB05_49563 EJB05_49609 EJB05_49655 EJB05_49667 EJB05_49684 EJB05_49706 EJB05_49725
EJB05_49909 EJB05_49923 EJB05_49949 EJB05_49958 EJB05_50122 EJB05_50145 EJB05_50164 EJB05_50220 EJB05_50228 EJB05_50309 EJB05_50335 EJB05_50346 EJB05_50347 EJB05_50385 EJB05_50390 EJB05_50419 EJB05_50476 EJB05_50477 EJB05_50505 EJB05_50573 EJB05_50583 EJB05_50712 EJB05_50713 EJB05_50837 EJB05_50913
EJB05_50942 EJB05_50943 EJB05_50993 EJB05_51001 EJB05_51072 EJB05_51077 EJB05_51084 EJB05_51089 EJB05_51104 EJB05_51138 EJB05_51141 EJB05_51183 EJB05_51184 EJB05_51217 EJB05_51242 EJB05_51269 EJB05_51282 EJB05_51293 EJB05_51311 EJB05_51360 EJB05_51362 EJB05_51367 EJB05_51371 EJB05_51483 EJB05_51496
EJB05_51504 EJB05_51536 EJB05_51572 EJB05_51574 EJB05_51581 EJB05_51586 EJB05_51691 EJB05_51744 EJB05_51748 EJB05_51754 EJB05_51765 EJB05_51802 EJB05_51820 EJB05_51824 EJB05_51825 EJB05_51840 EJB05_51857 EJB05_51945 EJB05_51949 EJB05_51958 EJB05_51966 EJB05_52083 EJB05_52084 EJB05_52099 EJB05_52139
EJB05_52140 EJB05_52178 EJB05_52193 EJB05_52194 EJB05_52222 EJB05_52267 EJB05_52269 EJB05_52328 EJB05_52345 EJB05_52350 EJB05_52358 EJB05_52467 EJB05_52542 EJB05_52575 EJB05_52618 EJB05_52674 EJB05_52689 EJB05_52754 EJB05_52790 EJB05_52815 EJB05_52817 EJB05_52825 EJB05_52827 EJB05_52846 EJB05_52853
EJB05_52874 EJB05_52900 EJB05_52914 EJB05_52930 EJB05_52931 EJB05_52932 EJB05_52933 EJB05_52954 EJB05_53015 EJB05_53024 EJB05_53042 EJB05_53084 EJB05_53087 EJB05_53111 EJB05_53118 EJB05_53122 EJB05_53123 EJB05_53193 EJB05_53197 EJB05_53226 EJB05_53323 EJB05_53335 EJB05_53342 EJB05_53348 EJB05_53367
EJB05_53368 EJB05_53374 EJB05_53406 EJB05_53436 EJB05_53474 EJB05_53476 EJB05_53574 EJB05_53616 EJB05_53626 EJB05_53728 EJB05_53750 EJB05_53752 EJB05_53868 EJB05_53876 EJB05_53928 EJB05_53945 EJB05_54010 EJB05_54022 EJB05_54093 EJB05_54099 EJB05_54100 EJB05_54136 EJB05_54185 EJB05_54395 EJB05_54418
EJB05_54420 EJB05_54579 EJB05_54583 EJB05_54630 EJB05_54682 EJB05_54696 EJB05_54700 EJB05_54776 EJB05_54790 EJB05_54803 EJB05_54822 EJB05_54881 EJB05_54903 EJB05_54930 EJB05_54968 EJB05_54980 EJB05_55004 EJB05_55013 EJB05_55068 EJB05_55073 EJB05_55077 EJB05_55131 EJB05_55137 EJB05_55144 EJB05_55146
EJB05_55148 EJB05_55150 EJB05_55151 EJB05_55155 EJB05_55156 EJB05_55164 EJB05_55167 EJB05_55219 EJB05_55298 EJB05_55307 EJB05_55332 EJB05_55440 EJB05_55451 EJB05_55453 EJB05_55474 EJB05_55506 EJB05_55522 EJB05_55537 EJB05_55538 EJB05_55594 EJB05_55648 EJB05_55664 EJB05_55670 EJB05_55688 EJB05_55810
EJB05_55831 EJB05_55842 EJB05_55984 EJB05_56013 EJB05_56080 EJB05_56111 EJB05_56119 EJB05_56132 EJB05_56372 EJB05_56425 EJB05_56446 EJB05_56449 EJB05_56455 EJB05_56458 EJB05_56460 EJB05_56464 EJB05_56469 EJB05_56483 EJB05_56484 EJB05_56503 EJB05_56504 EJB05_56505 EJB05_56614 EJB05_56618 EJB05_56666
EJB05_56668 EJB05_56702 EJB05_56710 EJB05_56721 EJB05_56805 EJB05_56811 EJB05_56812 EJB05_56862 EJB05_56922 EJB05_56952 EJB05_56955 EJB05_56957 EJB05_56960 EJB05_56989 EJB05_57028 EJB05_57040 EJB05_57258 EJB05_57266 EJB05_57279 EJB05_57300 EJB05_57303 EJB05_57374 EJB05_57495 EJB05_57571 EJB05_57623
EJB05_57680 EJB05_57688 EJB05_57700 EJB05_57762 EJB05_57855 EJB05_57896 EJB05_57898 EJB05_57980 EJB05_57982 EJB05_58007 EJB05_58010 EJB05_58016 EJB05_58020 EJB05_58036 EJB05_58107 EJB05_58108

Organelle machinery (115):
EJB05_38772, EJB05_48963, EJB05_03778, EJB05_16847, EJB05_07206, EJB05_20407, EJB05_49618, EJB05_50953, EJB05_38773, EJB05_44929, EJB05_51566, EJB05_44926, EJB05_45617, EJB05_03787, EJB05_36295, EJB05_11580, EJB05_20046, EJB05_54381, EJB05_39438, EJB05_44927, EJB05_54077, EJB05_30294, EJB05_35518, EJB05_18061, EJB05_11554,
EJB05_34691, EJB05_35517, EJB05_03456, EJB05_17283, EJB05_45616, EJB05_04157, EJB05_50175, EJB05_14518, EJB05_53530, EJB05_28086, EJB05_18410, EJB05_19946, EJB05_49619, EJB05_46348, EJB05_54384, EJB05_41769, EJB05_45594, EJB05_49555, EJB05_44013, EJB05_49603, EJB05_14492, EJB05_45579, EJB05_03013, EJB05_11796, EJB05_23487,
EJB05_44485, EJB05_11584, EJB05_20055, EJB05_45585, EJB05_54388, EJB05_57546, EJB05_52572, EJB05_45588, EJB05_57562, EJB05_35509, EJB05_09368, EJB05_49617, EJB05_36296, EJB05_51521, EJB05_11791, EJB05_35511, EJB05_04170, EJB05_45589, EJB05_45615, EJB05_45590, EJB05_49604, EJB05_35519, EJB05_55862, EJB05_45613, EJB05_18426,
EJB05_43780, EJB05_18411, EJB05_45593, EJB05_54383, EJB05_23203, EJB05_21116, EJB05_45584, EJB05_55504, EJB05_28148, EJB05_18816, EJB05_57548, EJB05_49623, EJB05_44925, EJB05_11585, EJB05_20949, EJB05_54387, EJB05_03771, EJB05_45620, EJB05_22078, EJB05_44924, EJB05_45578, EJB05_19380, EJB05_45591, EJB05_54382, EJB05_20051,
EJB05_45619, EJB05_29980, EJB05_28095, EJB05_35460, EJB05_12524, EJB05_44928, EJB05_48300, EJB05_20063, EJB05_35461, EJB05_35453, EJB05_58106, EJB05_03697, EJB05_53575, EJB05_45614, EJB05_45621

MapMan bin: RNA biosynthesis
Identifier: 15
Child terms with annotated genes: RNA biosynthesis > DNA-dependent RNA polymerase (Pol) complexes (58); RNA biosynthesis > RNA polymerase I-dependent transcription (11); RNA biosynthesis > RNA polymerase II-dependent transcription (228); RNA biosynthesis > RNA polymerase III-dependent transcription (51); RNA biosynthesis > transcriptional regulation (2116); RNA biosynthesis > organelle machinery (115)
